CDP-diacylglycerol biosynthesis in Epilithonimonas zeae

Class: Phospholipid metabolism. Proteins placed by automatic annotation (unreviewed entries).

Sub-pathway: CDP-diacylglycerol from sn-glycerol 3-phosphate
Step 3 of 3: phosphatidate cytidylyltransferase (EC 2.7.7.41). Genes: SAMN05444409_2949 (A0A1N6ISB3)
  a 1,2-diacyl-sn-glycero-3-phosphate + CTP + H(+) = a CDP-1,2-diacyl-sn-glycerol + diphosphate [RHEA:16229]
